Organism: Proteus mirabilis HI4320, genome GCF_000069965.1 (Gammaproteobacteria); 7 of 12 orthologous groups of one pathway present.

- ribA, GTP cyclohydrolase II (COG0807; EC 3.5.4.25): PMI_RS06355 (WP_004243033.1, 199 aa)
  GTP + 4 H2O = 2,5-diamino-6-hydroxy-4-(5-phosphoribosylamino)-pyrimidine + formate + 2 phosphate + 3 H(+)
- RibD1, Diaminohydroxyphosphoribosylaminopyrimidine deaminase (COG0117; EC 3.5.4.26): PMI_RS00390 (WP_012367467.1, 385 aa)
  2,5-diamino-6-hydroxy-4-(5-phosphoribosylamino)-pyrimidine + H2O + H(+) = 5-amino-6-(5-phospho-D-ribosylamino)uracil + NH4(+)
- RibD2, 5-amino-6-(5-phosphoribosylamino)uracil reductase (COG1985; EC 1.1.1.193): PMI_RS00390 (WP_012367467.1, 385 aa)
  5-amino-6-(5-phospho-D-ribitylamino)uracil + NADP(+) = 5-amino-6-(5-phospho-D-ribosylamino)uracil + NADPH + H(+)
- RibB, 3,4-dihydroxy-2-butanone 4-phosphate synthase (COG0108; EC 4.1.99.12): PMI_RS11640 (WP_004245565.1, 217 aa)
  D-ribulose 5-phosphate = (2S)-2-hydroxy-3-oxobutyl phosphate + formate + H(+)
- RibE, 6,7-dimethyl-8-ribityllumazine synthase (COG0054; EC 2.5.1.78): PMI_RS00395 (WP_012367468.1, 156 aa)
  (2S)-2-hydroxy-3-oxobutyl phosphate + 5-amino-6-(D-ribitylamino)uracil = 6,7-dimethyl-8-(1-D-ribityl)lumazine + phosphate + 2 H2O + H(+)
- RibC, Riboflavin synthase (COG0307; EC 2.5.1.9): PMI_RS06775 (WP_004243145.1, 218 aa)
  2 6,7-dimethyl-8-(1-D-ribityl)lumazine + H(+) = 5-amino-6-(D-ribitylamino)uracil + riboflavin
- RibF1, FAD synthase (COG0196; EC 2.7.7.2): PMI_RS00070 (WP_004245208.1, 313 aa)
  FMN + ATP + H(+) = FAD + diphosphate
Not found in this genome: gch3 (COG2429), ArfB (COG1402), RibCA (COG1731), RifK (COG1339), RibL (COG0615)

Pathway or system: Riboflavin/FAD biosynthesis.
